Riboflavin biosynthesis in Mucilaginibacter aquatilis

Class: Cofactor biosynthesis. Proteins placed by automatic annotation (unreviewed entries).

Sub-pathway: 2-hydroxy-3-oxobutyl phosphate from D-ribulose 5-phosphate
Step 1 of 1: 3,4-dihydroxy-2-butanone-4-phosphate synthase (EC 4.1.99.12); GTP cyclohydrolase II (EC 3.5.4.25). Genes: ribBA (GO816_15800, A0A6I4IBX0)
  D-ribulose 5-phosphate = (2S)-2-hydroxy-3-oxobutyl phosphate + formate + H(+) [RHEA:18457]
  GTP + 4 H2O = 2,5-diamino-6-hydroxy-4-(5-phosphoribosylamino)-pyrimidine + formate + 2 phosphate + 3 H(+) [RHEA:23704]

Sub-pathway: 5-amino-6-(D-ribitylamino)uracil from GTP
Step 2 of 4: diaminohydroxyphosphoribosylaminopyrimidine deaminase (EC 3.5.4.26); 5-amino-6-(5-phosphoribosylamino)uracil reductase (EC 1.1.1.193). Genes: ribD (GO816_09260, A0A6I4I8R4)
  2,5-diamino-6-hydroxy-4-(5-phosphoribosylamino)-pyrimidine + H2O + H(+) = 5-amino-6-(5-phospho-D-ribosylamino)uracil + NH4(+) [RHEA:21868]
  5-amino-6-(5-phospho-D-ribitylamino)uracil + NADP(+) = 5-amino-6-(5-phospho-D-ribosylamino)uracil + NADPH + H(+) [RHEA:17845]

Sub-pathway: riboflavin from 2-hydroxy-3-oxobutyl phosphate and 5-amino-6-(D-ribitylamino)uracil
Step 1 of 2: 6,7-dimethyl-8-ribityllumazine synthase (EC 2.5.1.78). Genes: ribH (GO816_06840, A0A6I4I7H8)
  (2S)-2-hydroxy-3-oxobutyl phosphate + 5-amino-6-(D-ribitylamino)uracil = 6,7-dimethyl-8-(1-D-ribityl)lumazine + phosphate + 2 H2O + H(+) [RHEA:26152]
